# Protein homeostasis > autophagy > initiation complex

Organism: Capsicum annuum
Source: MapMan bin assignment (PLAZA 5.0)

Protein homeostasis > autophagy > initiation complex > kinase component ATG1 (3):
CAN.G229.32, CAN.G506.7, CAN.G502.28

Protein homeostasis > autophagy > initiation complex > accessory component ATG13 (2):
- CAN.G65.141
- CAN.G303.63

Protein homeostasis > autophagy > initiation complex > multifunctional scaffold component ATG11 (1):
CAN.G1190.4

Protein homeostasis > autophagy > initiation complex > accessory component ATG101 (1):
- CAN.G470.7

Identifier: 19.3.1
Parent bin: Protein homeostasis > autophagy
Child terms with annotated genes: Protein homeostasis > autophagy > initiation complex > kinase component ATG1 (3); Protein homeostasis > autophagy > initiation complex > accessory component ATG13 (2); Protein homeostasis > autophagy > initiation complex > multifunctional scaffold component ATG11 (1); Protein homeostasis > autophagy > initiation complex > accessory component ATG101 (1)
